Organism: Bradyrhizobium nitroreducens. Proteins placed by automatic annotation (unreviewed entries).

Sub-pathway: D-ribose 5-phosphate from D-ribulose 5-phosphate (non-oxidative stage)
Step 1 of 1: ribose-5-phosphate isomerase (EC 5.3.1.6). Genes: rpiA (TSA1_31850, A0A2M6UJP1)
  aldehydo-D-ribose 5-phosphate = D-ribulose 5-phosphate [RHEA:14657]

Sub-pathway: D-glyceraldehyde 3-phosphate and beta-D-fructose 6-phosphate from D-ribose 5-phosphate and D-xylulose 5-phosphate (non-oxidative stage)
Step 2 of 3: transaldolase (EC 2.2.1.2). Genes: tal (TSA1_22375, A0A2M6UF59)
  D-sedoheptulose 7-phosphate + D-glyceraldehyde 3-phosphate = D-erythrose 4-phosphate + beta-D-fructose 6-phosphate [RHEA:17053]

Sub-pathway: D-ribulose 5-phosphate from D-glucose 6-phosphate (oxidative stage)
Step 1 of 3: glucose-6-phosphate dehydrogenase (NADP(+)) (EC 1.1.1.49); glucose-6-phosphate dehydrogenase [NAD(P)(+)] (EC 1.1.1.363). Genes: zwf (TSA1_22365, A0A2M6UF36)
  D-glucose 6-phosphate + NADP(+) = 6-phospho-D-glucono-1,5-lactone + NADPH + H(+) [RHEA:15841]
Step 2 of 3: 6-phosphogluconolactonase (EC 3.1.1.31). Genes: pgl (TSA1_22360, A0A2M6UF06)
  6-phospho-D-glucono-1,5-lactone + H2O = 6-phospho-D-gluconate + H(+) [RHEA:12556]

Not placed at a step:
Other members. Genes: TSA1_22370 (A0A2M6UF08)

Pathway: pentose phosphate pathway (carbohydrate degradation) in Bradyrhizobium nitroreducens.
